Naip2
Organism: Mus musculus (translated from human by orthology)
Evidence: text mining, prediction, high-throughput screens or automatic expansion of pathway diagrams; not curated as such by hand
Identifier: Q9QUK4
Protein name: Baculoviral IAP repeat-containing protein 1b

Text-mined or predicted regulation:
1. Pou3f2 (POU domain, class 3, transcription factor 2) induces transcription of Naip2 [ExTRI; PMID 11955612]
2. Transcription factors without a cited paper, each regulates transcription of Naip2: E2f1, E2f2, Tp53 [RegNetwork, TRED, DoRothEA confidence D]; Hnf4a, Spi1 [PAZAR, DoRothEA confidence D]